Protein lipoylation via exogenous pathway in Prevotella pectinovora

Class: Protein modification. Proteins placed by automatic annotation (unreviewed entries).

Sub-pathway: protein N(6)-(lipoyl)lysine from lipoate
Step 1 of 2: lipoate--protein ligase (EC 6.3.1.20). Genes: ST44_11405 (A0A0D0HAN1)
  L-lysyl-[lipoyl-carrier protein] + (R)-lipoate + ATP = N(6)-[(R)-lipoyl]-L-lysyl-[lipoyl-carrier protein] + AMP + diphosphate + H(+) [RHEA:49288]
